Vang01g06560 targets (part 2 of 2)
Vigna angularis, PlantRegMap

Method: promoter scan with the factor's binding motif, no further support

Genes with the motif in their promoter, continued:
Vang03g13030, Vang03g13050, Vang03g13090, Vang03g13150, Vang03g13180, Vang03g13270, Vang03g13320, Vang03g13340, Vang03g13600, Vang03g13880, Vang03g13900, Vang03g13920, Vang03g13960, Vang03g14060, Vang03g14130, Vang03g14300, Vang03g14320, Vang03g14400, Vang03g14430, Vang03g14560, Vang03g14600, Vang03g14650, Vang03g14970, Vang03g14990, Vang03g15020,
Vang03g15060, Vang03g15430, Vang03g15470, Vang03g15500, Vang03g15530, Vang03g15570, Vang03g15770, Vang03g15780, Vang03g15800, Vang03g15810, Vang03g16200, Vang03g16320, Vang03g16460, Vang03g16500, Vang03g16580, Vang03g16600, Vang03g16650, Vang03g16660, Vang03g16800, Vang03g16860, Vang03g16990, Vang03g17140, Vang03g17360, Vang03g17450, Vang03g17590,
Vang03g17630, Vang03g17680, Vang03g17700, Vang03g17920, Vang03g18010, Vang03g18230, Vang03g18350, Vang0402s00040, Vang0402s00100, Vang0402s00130, Vang0404s00050, Vang0407s00090, Vang0407s00130, Vang0407s00180, Vang0408s00090, Vang0408s00170, Vang0410s00020, Vang0411s00070, Vang0411s00100, Vang0412s00070, Vang0419s00180, Vang0429s00030, Vang0429s00040, Vang0429s00110, Vang0438s00030,
Vang0439s00060, Vang0439s00090, Vang0441s00020, Vang0441s00040, Vang0441s00080, Vang0444s00060, Vang0447s00020, Vang0447s00130, Vang0449s00120, Vang0450s00030, Vang0450s00050, Vang0453s00040, Vang0453s00070, Vang0453s00080, Vang0454s00060, Vang0459s00140, Vang0460s00020, Vang0460s00030, Vang0460s00060, Vang0461s00050, Vang0461s00090, Vang0463s00020, Vang0470s00010, Vang0470s00110, Vang0471s00050,
Vang0471s00090, Vang0471s00220, Vang0472s00070, Vang0481s00040, Vang0483s00020, Vang0488s00040, Vang0489s00050, Vang0489s00100, Vang0492s00070, Vang0492s00090, Vang0496s00030, Vang0496s00100, Vang0497s00090, Vang04g00090, Vang04g00110, Vang04g00160, Vang04g00240, Vang04g00320, Vang04g00580, Vang04g00650, Vang04g00670, Vang04g00770, Vang04g00790, Vang04g00850, Vang04g01060,
Vang04g01090, Vang04g01280, Vang04g01290, Vang04g01350, Vang04g01510, Vang04g01540, Vang04g01790, Vang04g02110, Vang04g02640, Vang04g02650, Vang04g02670, Vang04g02940, Vang04g03040, Vang04g03060, Vang04g03130, Vang04g03320, Vang04g03620, Vang04g03780, Vang04g04020, Vang04g04070, Vang04g04240, Vang04g04420, Vang04g04660, Vang04g04700, Vang04g04740,
Vang04g04770, Vang04g04820, Vang04g04890, Vang04g05000, Vang04g05070, Vang04g05080, Vang04g05120, Vang04g05150, Vang04g05190, Vang04g05260, Vang04g05390, Vang04g05710, Vang04g05840, Vang04g05950, Vang04g06470, Vang04g06490, Vang04g06560, Vang04g06860, Vang04g06910, Vang04g06970, Vang04g07010, Vang04g07030, Vang04g07280, Vang04g07320, Vang04g07420,
Vang04g07650, Vang04g07760, Vang04g07860, Vang04g08020, Vang04g08180, Vang04g08230, Vang04g08270, Vang04g08330, Vang04g08400, Vang04g08420, Vang04g08470, Vang04g08480, Vang04g08520, Vang04g08560, Vang04g08570, Vang04g08580, Vang04g08610, Vang04g08850, Vang04g08960, Vang04g09200, Vang04g09250, Vang04g09270, Vang04g09420, Vang04g09520, Vang04g09600,
Vang04g09800, Vang04g09820, Vang04g09940, Vang04g10010, Vang04g10060, Vang04g10170, Vang04g10180, Vang04g10190, Vang04g10260, Vang04g10300, Vang04g10380, Vang04g10450, Vang04g10810, Vang04g10830, Vang04g11010, Vang04g11090, Vang04g11250, Vang04g11270, Vang04g11340, Vang04g11360, Vang04g11530, Vang04g11550, Vang04g11600, Vang04g11680, Vang04g11780,
Vang04g11880, Vang04g11890, Vang04g12120, Vang04g12210, Vang04g12270, Vang04g12280, Vang04g12380, Vang04g12490, Vang04g12620, Vang04g12930, Vang04g12950, Vang04g12960, Vang04g13040, Vang04g13070, Vang04g13100, Vang04g13150, Vang04g13290, Vang04g13330, Vang04g13380, Vang04g13450, Vang04g13550, Vang04g13600, Vang04g13780, Vang04g13820, Vang04g13980,
Vang04g14040, Vang04g14210, Vang04g14380, Vang04g14480, Vang04g14630, Vang04g14670, Vang04g14710, Vang04g14970, Vang04g14990, Vang04g15340, Vang04g15360, Vang04g15540, Vang04g15590, Vang04g15630, Vang04g15850, Vang04g16110, Vang04g16150, Vang04g16290, Vang04g16340, Vang04g16440, Vang04g16490, Vang04g16630, Vang04g16650, Vang04g16730, Vang04g16830,
Vang04g16860, Vang04g16900, Vang04g16930, Vang04g17000, Vang04g17040, Vang04g17060, Vang04g17090, Vang04g17220, Vang04g17290, Vang04g17330, Vang04g17370, Vang04g17430, Vang04g17460, Vang04g17490, Vang04g17530, Vang04g17680, Vang04g17750, Vang04g17940, Vang04g17950, Vang0502s00010, Vang0505s00110, Vang0509s00090, Vang0520s00010, Vang0523s00060, Vang0524s00010,
Vang0524s00060, Vang0531s00100, Vang0533s00060, Vang0533s00080, Vang0537s00020, Vang0538s00080, Vang0543s00040, Vang0543s00090, Vang0543s00100, Vang0544s00050, Vang0549s00050, Vang0549s00060, Vang0551s00050, Vang0556s00030, Vang0556s00120, Vang0562s00050, Vang0564s00050, Vang0567s00070, Vang0569s00070, Vang0569s00090, Vang0570s00040, Vang0570s00100, Vang0570s00120, Vang0575s00060, Vang0576s00010,
Vang0577s00030, Vang0578s00070, Vang0578s00080, Vang0578s00100, Vang0578s00130, Vang0581s00020, Vang0581s00040, Vang0588s00010, Vang0595s00080, Vang0597s00010, Vang0597s00040, Vang05g00120, Vang05g00170, Vang05g00180, Vang05g00310, Vang05g00360, Vang05g00370, Vang05g00600, Vang05g00630, Vang05g00890, Vang05g00940, Vang05g00950, Vang05g00970, Vang05g01100, Vang05g01270,
Vang05g01350, Vang05g01370, Vang05g01400, Vang05g01430, Vang05g01610, Vang05g01850, Vang05g01920, Vang05g02040, Vang05g02100, Vang05g02160, Vang05g02220, Vang05g02510, Vang05g02560, Vang05g02630, Vang05g02760, Vang05g03070, Vang05g03080, Vang05g03140, Vang05g03340, Vang05g03370, Vang05g03510, Vang05g03630, Vang05g03760, Vang05g03850, Vang05g04010,
Vang05g04030, Vang05g04100, Vang05g04220, Vang05g04390, Vang05g04440, Vang05g04550, Vang05g04590, Vang05g04710, Vang05g04750, Vang05g04770, Vang05g04810, Vang05g04900, Vang05g05050, Vang05g05460, Vang05g05570, Vang05g05940, Vang05g06010, Vang05g06040, Vang05g06100, Vang05g06120, Vang05g06240, Vang05g06350, Vang05g06440, Vang05g06670, Vang05g06890,
Vang05g06960, Vang05g07160, Vang05g07510, Vang05g07530, Vang05g07590, Vang05g07680, Vang05g07720, Vang05g08240, Vang05g08480, Vang05g08760, Vang05g08770, Vang05g08800, Vang05g08880, Vang05g08980, Vang05g09140, Vang05g09150, Vang05g09370, Vang05g09410, Vang05g09470, Vang05g09530, Vang05g09740, Vang05g10050, Vang05g10110, Vang05g10270, Vang05g10320,
Vang05g10370, Vang05g10420, Vang05g10460, Vang05g10480, Vang05g10630, Vang05g10710, Vang0605s00060, Vang0607s00020, Vang0607s00100, Vang0609s00030, Vang0610s00010, Vang0610s00030, Vang0612s00020, Vang0612s00040, Vang0612s00060, Vang0614s00010, Vang0615s00080, Vang0615s00110, Vang0618s00030, Vang0618s00050, Vang0620s00010, Vang0620s00030, Vang0623s00030, Vang0623s00060, Vang0623s00090,
Vang0623s00110, Vang0623s00120, Vang0623s00130, Vang0625s00020, Vang0632s00030, Vang0632s00040, Vang0633s00030, Vang0635s00040, Vang0635s00050, Vang0637s00020, Vang0640s00010, Vang0640s00020, Vang0643s00020, Vang0645s00030, Vang0647s00020, Vang0647s00050, Vang0652s00010, Vang0654s00120, Vang0655s00050, Vang0661s00030, Vang0669s00030, Vang0669s00040, Vang0669s00050, Vang0674s00020, Vang0685s00020,
Vang0690s00010, Vang0693s00040, Vang0693s00070, Vang0695s00040, Vang0698s00010, Vang0699s00020, Vang06g00040, Vang06g00340, Vang06g00640, Vang06g00740, Vang06g00870, Vang06g00890, Vang06g00910, Vang06g01070, Vang06g01180, Vang06g01220, Vang06g01350, Vang06g01370, Vang06g01460, Vang06g01490, Vang06g01550, Vang06g01790, Vang06g01820, Vang06g01840, Vang06g01940,
Vang06g02040, Vang06g02050, Vang06g02430, Vang06g02700, Vang06g02720, Vang06g02730, Vang06g02800, Vang06g02850, Vang06g02910, Vang06g03200, Vang06g03270, Vang06g03320, Vang06g03340, Vang06g03360, Vang06g03430, Vang06g03520, Vang06g03530, Vang06g03650, Vang06g03880, Vang06g03930, Vang06g04090, Vang06g04110, Vang06g04230, Vang06g04250, Vang06g04290,
Vang06g04350, Vang06g04360, Vang06g04370, Vang06g04440, Vang06g04510, Vang06g04560, Vang06g04580, Vang06g04610, Vang06g04650, Vang06g04660, Vang06g05000, Vang06g05070, Vang06g05090, Vang06g05100, Vang06g05470, Vang06g05610, Vang06g05630, Vang06g05660, Vang06g05680, Vang06g05710, Vang06g05750, Vang06g05800, Vang06g05970, Vang06g06090, Vang06g06150,
Vang06g06160, Vang06g06210, Vang06g06540, Vang06g06560, Vang06g06650, Vang06g06780, Vang06g06790, Vang06g07100, Vang06g07170, Vang06g07310, Vang06g07480, Vang06g07510, Vang06g07550, Vang06g07600, Vang06g07610, Vang06g07650, Vang06g07890, Vang06g08020, Vang06g08130, Vang06g08370, Vang06g08430, Vang06g08620, Vang06g08640, Vang06g08650, Vang06g08660,
Vang06g08770, Vang06g08840, Vang06g09050, Vang06g09220, Vang06g09440, Vang06g09460, Vang06g09500, Vang06g09700, Vang06g09860, Vang06g09890, Vang06g09900, Vang06g09920, Vang06g10110, Vang06g10130, Vang06g10210, Vang06g10390, Vang06g10610, Vang06g10720, Vang06g10820, Vang06g10830, Vang06g10860, Vang06g10870, Vang06g10920, Vang06g11000, Vang06g11060,
Vang06g11140, Vang06g11230, Vang06g11270, Vang06g11280, Vang06g11290, Vang06g11300, Vang06g11510, Vang06g11610, Vang06g11680, Vang06g11720, Vang06g11730, Vang06g11820, Vang06g11910, Vang06g12060, Vang06g12100, Vang06g12110, Vang06g12310, Vang06g12420, Vang06g12510, Vang06g12590, Vang06g12790, Vang06g13010, Vang06g13060, Vang06g13150, Vang06g13170,
Vang06g13190, Vang06g13480, Vang06g13550, Vang06g13570, Vang06g13820, Vang06g13880, Vang06g13950, Vang06g14300, Vang06g14360, Vang06g14370, Vang06g14400, Vang06g14510, Vang06g14630, Vang06g14680, Vang06g14690, Vang06g14880, Vang06g14920, Vang06g14950, Vang06g14980, Vang06g15030, Vang06g15040, Vang06g15050, Vang06g15080, Vang06g15490, Vang06g15540,
Vang06g15560, Vang06g15770, Vang06g15820, Vang06g15880, Vang06g15950, Vang06g16130, Vang06g16180, Vang06g16260, Vang06g16290, Vang06g16330, Vang06g16340, Vang06g16370, Vang06g16610, Vang06g16970, Vang06g17000, Vang06g17020, Vang06g17050, Vang06g17180, Vang06g17270, Vang06g17290, Vang06g17330, Vang06g17410, Vang06g17520, Vang06g18150, Vang06g18160,
Vang06g18230, Vang06g18250, Vang06g18260, Vang06g18510, Vang06g18610, Vang06g18630, Vang06g18680, Vang06g18700, Vang06g18790, Vang06g18830, Vang06g18880, Vang06g19210, Vang06g19220, Vang06g19250, Vang06g19260, Vang06g19480, Vang06g19630, Vang06g19670, Vang06g19700, Vang06g19780, Vang06g19810, Vang06g19920, Vang06g19940, Vang06g19950, Vang06g19970,
Vang06g19990, Vang06g20000, Vang06g20040, Vang06g20050, Vang06g20110, Vang06g20320, Vang06g20370, Vang06g20390, Vang06g20450, Vang06g20700, Vang06g20720, Vang06g21080, Vang06g21150, Vang06g21270, Vang06g21310, Vang06g21390, Vang06g21470, Vang06g21620, Vang06g21640, Vang06g21770, Vang06g21870, Vang06g21930, Vang06g21960, Vang06g22100, Vang06g22110,
Vang06g22150, Vang06g22160, Vang06g22190, Vang06g22350, Vang06g22700, Vang06g22710, Vang06g22750, Vang06g22790, Vang06g22810, Vang06g22880, Vang06g22910, Vang06g23310, Vang06g23340, Vang06g23380, Vang06g23400, Vang06g23550, Vang06g23560, Vang06g23720, Vang06g23850, Vang06g23880, Vang06g23890, Vang06g23920, Vang06g23950, Vang06g23960, Vang06g23990,
Vang06g24050, Vang06g24200, Vang06g24240, Vang06g24630, Vang06g24640, Vang06g24740, Vang06g24840, Vang06g24900, Vang06g25120, Vang06g25150, Vang06g25160, Vang06g25180, Vang06g25450, Vang06g25570, Vang06g25580, Vang06g25920, Vang0702s00030, Vang0703s00010, Vang0703s00040, Vang0711s00020, Vang0715s00010, Vang0715s00040, Vang0716s00020, Vang0719s00020, Vang0720s00030,
Vang0723s00030, Vang0726s00030, Vang0731s00040, Vang0732s00030, Vang0733s00010, Vang0733s00030, Vang0733s00080, Vang0742s00020, Vang0744s00010, Vang0748s00020, Vang0751s00040, Vang0752s00050, Vang0758s00030, Vang0761s00010, Vang0763s00020, Vang0765s00050, Vang0767s00040, Vang0769s00010, Vang0771s00090, Vang0772s00030, Vang0775s00010, Vang0776s00030, Vang0776s00060, Vang0784s00040, Vang0785s00010,
Vang0785s00020, Vang0786s00050, Vang0788s00030, Vang0788s00090, Vang0790s00020, Vang0790s00030, Vang0795s00050, Vang0796s00010, Vang0796s00030, Vang07g00080, Vang07g00140, Vang07g00320, Vang07g00540, Vang07g00680, Vang07g00740, Vang07g00750, Vang07g00950, Vang07g01020, Vang07g01140, Vang07g01150, Vang07g01220, Vang07g01250, Vang07g01360, Vang07g01370, Vang07g01550,
Vang07g01600, Vang07g01610, Vang07g01890, Vang07g02030, Vang07g02070, Vang07g02210, Vang07g02310, Vang07g02320, Vang07g02440, Vang07g02470, Vang07g02490, Vang07g02690, Vang07g02900, Vang07g02910, Vang07g02960, Vang07g03050, Vang07g03080, Vang07g03110, Vang07g03200, Vang07g03300, Vang07g03400, Vang07g03440, Vang07g03520, Vang07g03590, Vang07g03640,
Vang07g03740, Vang07g04010, Vang07g04070, Vang07g04120, Vang07g04160, Vang07g04210, Vang07g04370, Vang07g04460, Vang07g04480, Vang07g04500, Vang07g04700, Vang07g04720, Vang07g05140, Vang07g05300, Vang07g05450, Vang07g05500, Vang07g05510, Vang07g05620, Vang07g05700, Vang07g05760, Vang07g05820, Vang07g05910, Vang07g05920, Vang07g05980, Vang07g06020,
Vang07g06120, Vang07g06250, Vang07g06470, Vang07g06540, Vang07g06700, Vang07g06830, Vang07g06940, Vang07g06990, Vang07g07010, Vang07g07020, Vang07g07030, Vang07g07140, Vang07g07250, Vang07g07280, Vang07g07440, Vang07g07780, Vang07g07800, Vang07g07870, Vang07g07940, Vang07g07990, Vang07g08090, Vang07g08190, Vang07g08230, Vang07g08390, Vang07g08560,
Vang07g08580, Vang0801s00010, Vang0810s00020, Vang0812s00010, Vang0813s00010, Vang0818s00050, Vang0822s00020, Vang0841s00010, Vang0841s00030, Vang0847s00010, Vang0847s00020, Vang0849s00010, Vang0857s00050, Vang0857s00090, Vang0857s00100, Vang0859s00010, Vang0862s00020, Vang0864s00040, Vang0868s00060, Vang0869s00030, Vang0870s00030, Vang0870s00050, Vang0871s00010, Vang0871s00040, Vang0874s00020,
Vang0878s00040, Vang0881s00010, Vang0883s00010, Vang0892s00010, Vang0893s00010, Vang0894s00010, Vang0894s00030, Vang0897s00010, Vang08g00020, Vang08g00090, Vang08g00130, Vang08g00330, Vang08g00590, Vang08g00660, Vang08g01000, Vang08g01120, Vang08g01220, Vang08g01240, Vang08g01330, Vang08g01360, Vang08g01390, Vang08g01400, Vang08g01510, Vang08g01540, Vang08g01650,
Vang08g01690, Vang08g01740, Vang08g01760, Vang08g02020, Vang08g02190, Vang08g02230, Vang08g02270, Vang08g02320, Vang08g02330, Vang08g02350, Vang08g02380, Vang08g02400, Vang08g02450, Vang08g02470, Vang08g02500, Vang08g02540, Vang08g02760, Vang08g02830, Vang08g02920, Vang08g02960, Vang08g03130, Vang08g03230, Vang08g03280, Vang08g03340, Vang08g03360,
Vang08g03650, Vang08g03680, Vang08g03820, Vang08g03830, Vang08g03860, Vang08g03920, Vang08g04020, Vang08g04120, Vang08g04200, Vang08g04340, Vang08g04350, Vang08g04410, Vang08g04540, Vang08g04580, Vang08g04590, Vang08g04730, Vang08g04770, Vang08g04840, Vang08g04980, Vang08g05030, Vang08g05050, Vang08g05190, Vang08g05250, Vang08g05310, Vang08g05360,
Vang08g05450, Vang08g05670, Vang08g05750, Vang08g05850, Vang08g05860, Vang08g05900, Vang08g06400, Vang08g06440, Vang08g06600, Vang08g06700, Vang08g06810, Vang0900s00010, Vang0912s00010, Vang0919s00020, Vang0924s00020, Vang0927s00030, Vang0932s00010, Vang0934s00050, Vang0949s00030, Vang0949s00040, Vang0968s00020, Vang0968s00040, Vang0973s00020, Vang0974s00040, Vang0978s00010,
Vang0984s00030, Vang0987s00010, Vang0987s00040, Vang0987s00050, Vang0994s00040, Vang09g00140, Vang09g00180, Vang09g00230, Vang09g00560, Vang09g00620, Vang09g00740, Vang09g01030, Vang09g01060, Vang09g01150, Vang09g01180, Vang09g01210, Vang09g01420, Vang09g01470, Vang09g01650, Vang09g01790, Vang09g01850, Vang09g01900, Vang09g01920, Vang09g01960, Vang09g02040,
Vang09g02340, Vang09g02480, Vang09g02530, Vang09g02670, Vang09g02770, Vang09g02810, Vang09g02830, Vang09g02890, Vang09g02970, Vang09g03000, Vang09g03060, Vang09g03230, Vang09g03250, Vang09g03280, Vang09g03400, Vang09g03450, Vang09g03620, Vang09g03630, Vang09g03640, Vang09g03770, Vang09g03980, Vang09g04040, Vang09g04110, Vang09g04150, Vang09g04360,
Vang09g04410, Vang09g04450, Vang09g04580, Vang09g04590, Vang09g04930, Vang09g05040, Vang09g05130, Vang09g05190, Vang09g05320, Vang09g05360, Vang09g05370, Vang09g05410, Vang09g05700, Vang09g05750, Vang09g05890, Vang09g06420, Vang09g06540, Vang09g06620, Vang09g06630, Vang09g06670, Vang09g06680, Vang09g06760, Vang09g06840, Vang09g06990, Vang09g07130,
Vang09g07160, Vang09g07200, Vang09g07300, Vang09g07320, Vang09g07470, Vang09g07490, Vang09g07570, Vang09g07620, Vang09g07670, Vang09g07680, Vang09g07690, Vang09g07900, Vang09g07950, Vang09g07960, Vang09g08180, Vang09g08210, Vang09g08410, Vang09g08640, Vang09g08660, Vang09g08720, Vang09g08760, Vang09g08790, Vang09g08810, Vang09g09100, Vang09g09160,
Vang1002s00020, Vang1011s00010, Vang1012s00010, Vang1027s00020, Vang1027s00030, Vang1031s00020, Vang1031s00030, Vang1037s00010, Vang1049s00010, Vang1052s00010, Vang1053s00030, Vang1055s00010, Vang1055s00020, Vang1058s00010, Vang1063s00020, Vang1086s00020, Vang1088s00010, Vang1093s00010, Vang10g00030, Vang10g00150, Vang10g00230, Vang10g00390, Vang10g00550, Vang10g00590, Vang10g00700,
Vang10g00730, Vang10g01010, Vang10g01040, Vang10g01050, Vang10g01170, Vang10g01200, Vang10g01230, Vang10g01350, Vang10g01380, Vang10g01440, Vang10g01540, Vang10g01580, Vang10g01640, Vang10g01680, Vang10g01710, Vang10g01880, Vang10g02250, Vang10g02380, Vang10g02450, Vang10g02700, Vang10g02800, Vang10g02820, Vang10g02830, Vang10g03080, Vang10g03200,
Vang10g03280, Vang10g03290, Vang10g03680, Vang10g03720, Vang10g03790, Vang10g03860, Vang10g03920, Vang10g03930, Vang10g04330, Vang10g04450, Vang10g04570, Vang10g04790, Vang10g04880, Vang10g04950, Vang10g04970, Vang10g05210, Vang10g05360, Vang10g05370, Vang10g05440, Vang10g05560, Vang10g05600, Vang10g05850, Vang10g05860, Vang10g06280, Vang10g06420,
Vang10g06430, Vang10g06450, Vang10g06580, Vang10g06730, Vang10g06870, Vang10g06910, Vang10g07040, Vang10g07070, Vang10g07120, Vang10g07220, Vang10g07260, Vang10g07280, Vang1155s00010, Vang1155s00020, Vang1177s00020, Vang11g00040, Vang11g00190, Vang11g00300, Vang11g00360, Vang11g00410, Vang11g00420, Vang11g00640, Vang11g00690, Vang11g00720, Vang11g00730,
Vang11g00740, Vang11g00750, Vang11g00760, Vang11g00810, Vang11g00890, Vang11g00990, Vang11g01170, Vang11g01260, Vang11g01280, Vang11g01410, Vang11g01450, Vang11g01470, Vang11g01820, Vang11g01850, Vang11g02050, Vang11g02080, Vang11g02250, Vang11g02320, Vang11g02390, Vang11g02610, Vang11g02660, Vang11g02680, Vang11g02690, Vang11g02720, Vang11g02930,
Vang11g03010, Vang11g03100, Vang11g03110, Vang11g03120, Vang11g03210, Vang11g03340, Vang11g03370, Vang11g03390, Vang11g03610, Vang11g03650, Vang11g03950, Vang11g03990, Vang11g04000, Vang11g04030, Vang11g04040, Vang11g04140, Vang11g04280, Vang11g04300, Vang11g04320, Vang11g04510, Vang11g04610, Vang11g04760, Vang11g04990, Vang11g05000, Vang11g05010,
Vang11g05020, Vang11g05040, Vang11g05070, Vang11g05090, Vang11g05160, Vang11g05230, Vang11g05370, Vang11g05450, Vang11g05500, Vang11g05810, Vang11g05990, Vang11g06010, Vang11g06150, Vang11g06160, Vang11g06180, Vang11g06190, Vang11g06300, Vang11g06490, Vang11g06500, Vang11g06520, Vang11g06580, Vang11g06760, Vang11g06800, Vang11g06810, Vang11g07040,
Vang11g07310, Vang11g07320, Vang11g07570, Vang11g07600, Vang11g07690, Vang11g07700, Vang11g07800, Vang11g07810, Vang11g07840, Vang11g08060, Vang11g08140, Vang11g08280, Vang11g08450, Vang11g08460, Vang11g08480, Vang11g08520, Vang11g08580, Vang11g08800, Vang11g08970, Vang11g09010, Vang11g09490, Vang11g09560, Vang11g09610, Vang11g09650, Vang11g09740,
Vang11g09800, Vang11g09940, Vang11g10180, Vang11g10260, Vang11g10440, Vang11g10450, Vang11g10460, Vang11g10540, Vang11g10720, Vang11g10750, Vang11g11010, Vang11g11020, Vang11g11350, Vang11g11570, Vang11g11600, Vang11g11750, Vang11g12460, Vang11g12470, Vang11g12510, Vang11g12520, Vang11g12550, Vang11g12630, Vang11g12700, Vang11g12720, Vang11g12780,
Vang11g13010, Vang11g13120, Vang11g13140, Vang11g13380, Vang11g13400, Vang11g13410, Vang11g13420, Vang11g13580, Vang11g13640, Vang11g13690, Vang11g13850, Vang11g13860, Vang11g13870, Vang11g13880, Vang11g13910, Vang11g13970, Vang11g14140, Vang11g14310, Vang11g14430, Vang11g14480, Vang11g14550, Vang11g14620, Vang11g14640, Vang11g14660, Vang11g14720,
Vang11g14770, Vang11g14820, Vang11g14870, Vang11g14890, Vang11g14950, Vang11g15030, Vang11g15190, Vang11g15210, Vang11g15230, Vang11g15280, Vang11g15290, Vang11g15310, Vang11g15410, Vang11g15420, Vang11g15450, Vang11g15520, Vang11g15620, Vang11g15740, Vang11g15780, Vang11g15940, Vang11g15960, Vang11g16000, Vang11g16020, Vang11g16080, Vang11g16190,
Vang11g16510, Vang11g16940, Vang11g16950, Vang11g17090, Vang11g17130, Vang11g17260, Vang11g17270, Vang11g17330, Vang11g17410, Vang11g17500, Vang11g17540, Vang11g17550, Vang11g17740, Vang11g17910, Vang11g17920, Vang11g18010, Vang11g18050, Vang11g18130, Vang11g18140, Vang11g18200, Vang11g18250, Vang11g18480, Vang11g18500, Vang11g18550, Vang11g18890,
Vang11g19030, Vang1271s00010, Vang1281s00020, Vang1347s00010, Vang1360s00010, Vang1427s00020, Vang1439s00010, Vang1507s00010, Vang1557s00010, Vang1572s00010, Vang1575s00010, Vang1577s00010, Vang1701s00010, Vang1709s00010, Vang1800s00010, Vang1841s00010, Vang1879s00010, Vang1905s00010, Vang1927s00010, Vang1932s00010, Vang1943s00010, Vang1946s00010, Vang2017s00010, Vang2039s00010, Vang2093s00010,
Vang2097s00010, Vang2178s00010, Vang2234s00010, Vang2245s00010, Vang2431s00010, Vang2696s00010, Vang2724s00010, Vang2753s00010, Vang2871s00010, Vang3113s00010
